# External stimuli response > light > red/far red light > phytochrome signalling > molecular co-chaperone *(OWL)

Organism: Solanum tuberosum
Source: MapMan bin assignment (Mercator4 v7, UniTato)

Genes assigned to this bin (1):
- Soltu.DM.08G024930

Identifier: 26.1.1.2.2
Parent bin: External stimuli response > light > red/far red light > phytochrome signalling
